S-adenosyl-L-methionine biosynthesis in Mycobacterium engbaekii

Class: Amino-acid biosynthesis. Proteins placed by automatic annotation (unreviewed entries).

Sub-pathway: S-adenosyl-L-methionine from L-methionine
Step 1 of 1: methionine adenosyltransferase (EC 2.5.1.6). Genes: metK (AWC02_06135, A0A1X1TZ40)
  L-methionine + ATP + H2O = S-adenosyl-L-methionine + phosphate + diphosphate [RHEA:21080]
